A KEGG organism pathway
Organism: Pseudomonas salmasensis (Prokaryotes > Bacteria > other Gammaproteobacteria > Pseudomonas)
The steps and any description are KEGG's general ones. This genome's genes are matched to them by orthology.
Only part of this genome's gene assignments is listed here.

## Reactions
- 4-Methylcatechol => 3-Methyl-cis,cis-hexadienedioate. 4-Methylcatechol + Oxygen <=> 3-Methyl-cis,cis-hexadienedioate (R05299, EC 1.13.11.1). Catalysed by catechol 1,2-dioxygenase: catA (HU731_011135), catA (HU731_026960).
- 3-Methyl-cis,cis-hexadienedioate => 4-Methylmuconolactone. 4-Methylmuconolactone <=> 3-Methyl-cis,cis-hexadienedioate (R05300, EC 5.5.1.1). Catalysed by muconate cycloisomerase: HU731_011145, HU731_026970.
- 3-Methyl-cis,cis-hexadienedioate <=> 3-Methylmuconolactone (R09229, EC 5.5.1.1). Catalysed by muconate cycloisomerase: HU731_011145, HU731_026970.
- 3-Chloro-2-methyldienelactone => 3-Chloro-2-methylmaleylacetate. 3-Chloro-2-methyldienelactone + H2O <=> 3-Chloro-2-methylmaleylacetate (R09220, EC 3.1.1.45). Catalysed by carboxymethylenebutenolidase: HU731_002755.
- 2-Chloro-5-methyl-cis-dienelactone => 2-Chloro-5-methylmaleylacetate. 2-Chloro-5-methyl-cis-dienelactone + H2O <=> 2-Chloro-5-methylmaleylacetate (R09222, EC 3.1.1.45). Catalysed by carboxymethylenebutenolidase: HU731_002755.

The pathway described above: Toluene degradation - Pseudomonas salmasensis
KEGG pathway psam00623
Class: Metabolism > Xenobiotics biodegradation and metabolism
